Organism: Erwinia amylovora ATCC 49946, genome GCF_000027205.1 (Gammaproteobacteria); 10 of 11 orthologous groups of one pathway present.

- Cdd, Cytidine deaminase (COG0295; EC 3.5.4.5): EAM_RS10670 (WP_004158401.1, 294 aa)
  (1) cytidine + H2O + H(+) = uridine + NH4(+). (2) 2'-deoxycytidine + H2O + H(+) = 2'-deoxyuridine + NH4(+)
- SsnA, Cytosine deaminase (COG0402; EC 3.5.4.1): EAM_RS06145 (WP_004156796.1, 451 aa), EAM_RS08340 (WP_004157516.1, 438 aa)
  cytosine + H2O + H(+) = uracil + NH4(+)
- Upp, Uracil phosphoribosyltransferase (COG0035; EC 2.4.2.9): EAM_RS11885 (WP_004159037.1, 208 aa)
  UMP + diphosphate = 5-phospho-alpha-D-ribose 1-diphosphate + uracil
- Udk, Uridine kinase (COG0572; EC 2.7.1.48): EAM_RS10545 (WP_004158338.1, 213 aa)
  (1) uridine + ATP = UMP + ADP + H(+). (2) cytidine + ATP = CMP + ADP + H(+)
- DeoA, Thymidine phosphorylase (COG0213; EC 2.4.2.4): EAM_RS03030 (WP_004159826.1, 440 aa)
  thymidine + phosphate = 2-deoxy-alpha-D-ribose 1-phosphate + thymine
- NrdB, Ribonucleotide reductase beta subunit (COG0208; EC 1.17.4.1): EAM_RS10985 (WP_004158555.1, 376 aa), EAM_RS12675 (WP_004159373.1, 319 aa)
  a 2'-deoxyribonucleoside 5'-diphosphate + [thioredoxin]-disulfide + H2O = a ribonucleoside 5'-diphosphate + [thioredoxin]-dithiol
- NrdA, Ribonucleotide reductase alpha subunit (COG0209; EC 1.17.4.1): EAM_RS10980 (WP_004158554.1, 761 aa), EAM_RS12670 (WP_004159370.1, 716 aa)
  a 2'-deoxyribonucleoside 5'-diphosphate + [thioredoxin]-disulfide + H2O = a ribonucleoside 5'-diphosphate + [thioredoxin]-dithiol
- Tdk, Thymidine kinase (COG1435; EC 2.7.1.21): EAM_RS09225 (WP_004157792.1, 205 aa)
  thymidine + ATP = dTMP + ADP + H(+)
- Udp, Uridine phosphorylase (COG2820; EC 2.4.2.3): EAM_RS01055 (WP_004154953.1, 254 aa)
  uridine + phosphate = alpha-D-ribose 1-phosphate + uracil
- URH1, Pyrimidine-specific ribonucleoside hydrolase (COG1957; EC 3.2.2.8): EAM_RS02730 (WP_004159944.1, 328 aa), EAM_RS16515 (WP_004161019.1, 303 aa)
  a pyrimidine ribonucleoside + H2O = a pyrimidine nucleobase + D-ribose
Not found in this genome: PyrR (COG2065)

Pathway or system: Pyrimidine salvage.
